Regulon: Lj2g3v2113110 targets (part 2 of 2)
Species: Lotus japonicus
Database: PlantRegMap
Method: promoter motif matches that lie in conserved elements or pass the FunTFBS conservation filter

Targets with a motif in a conserved element, continued:
Lj0g3v0335939, Lj0g3v0263989, Lj0g3v0322919, Lj0g3v0139149, Lj0g3v0297629, Lj0g3v0307199, Lj0g3v0107009, Lj6g3v2156560, Lj0g3v0341049.3, Lj0g3v0309139, Lj2g3v2017500, Lj1g3v0330940, Lj0g3v0240669, Lj0g3v0347959, Lj4g3v2604790, Lj6g3v0933500, Lj5g3v2013810, Lj5g3v0035520, Lj0g3v0351819, Lj3g3v3067970, Lj0g3v0354079, Lj0g3v0047109, Lj6g3v1239590, Lj0g3v0355369, Lj0g3v0331849,
Lj0g3v0326559, Lj0g3v0347719, Lj5g3v0089470, Lj6g3v1525980, Lj0g3v0355739, Lj4g3v0071010, Lj1g3v3329290, Lj0g3v0359139, Lj0g3v0109049, Lj0g3v0303669, Lj0g3v0176109, Lj0g3v0304859, Lj1g3v3892330, Lj2g3v0435600, Lj0g3v0357999, Lj0g3v0312649, Lj0g3v0033069, Lj0g3v0332779, Lj0g3v0334969, Lj0g3v0309729, Lj0g3v0315369, Lj1g3v2373590, Lj0g3v0362909.5, Lj0g3v0351309, Lj3g3v2576830,
Lj0g3v0119049, Lj0g3v0335869, Lj1g3v4715180, Lj0g3v0352009, Lj0g3v0336729, Lj0g3v0289419, Lj0g3v0332819, Lj0g3v0315489, Lj0g3v0312289, Lj0g3v0226229, Lj0g3v0306429, Lj2g3v1034550, Lj0g3v0343149, Lj0g3v0294919, Lj2g3v3314550, Lj1g3v0095080, Lj6g3v1693300, Lj2g3v0776990, Lj0g3v0258009, Lj4g3v2094910, Lj0g3v0349639, Lj0g3v0132549, Lj1g3v2809270, Lj0g3v0335219, Lj4g3v0484040,
Lj0g3v0135269, Lj3g3v1113090, Lj0g3v0310379, Lj5g3v0642730, Lj0g3v0297359, Lj1g3v0094970, Lj4g3v0214420, Lj5g3v0309120, Lj0g3v0265799, Lj0g3v0353729, Lj2g3v2088420, Lj0g3v0141289, Lj5g3v0614620, Lj6g3v0842480, Lj0g3v0362059, Lj4g3v0211250, Lj0g3v0309229, Lj0g3v0296569, Lj3g3v2722640, Lj0g3v0028729, Lj0g3v0050619, Lj4g3v0072260, Lj1g3v3641900, Lj2g3v1436870, Lj0g3v0186669,
Lj1g3v4998460, Lj1g3v1385270, Lj3g3v0462280, Lj0g3v0362299, Lj3g3v2188100, Lj0g3v0241119, Lj0g3v0358539, Lj4g3v3113530, Lj5g3v0308890, Lj5g3v1598310, Lj6g3v0753160, Lj0g3v0073939, Lj0g3v0336249, Lj0g3v0027139, Lj0g3v0301209, Lj0g3v0357509, Lj0g3v0095569, Lj4g3v1983540, Lj0g3v0346459, Lj0g3v0026199, Lj0g3v0300169, Lj0g3v0108819, Lj3g3v2173750, Lj0g3v0308149, Lj0g3v0325669,
Lj4g3v2136040, Lj5g3v0855870, Lj0g3v0344259, Lj4g3v0072250, Lj2g3v0344990, Lj0g3v0317969, Lj0g3v0332199, Lj0g3v0294259, Lj0g3v0350719, Lj0g3v0028799, Lj4g3v2963390, Lj0g3v0343669, Lj0g3v0304989, Lj5g3v0575460, Lj4g3v1845690, Lj2g3v2124620, Lj4g3v3114470, Lj1g3v4446650, Lj0g3v0150869, Lj0g3v0329899, Lj5g3v1811770, Lj0g3v0362869, Lj0g3v0333019, Lj4g3v3115040, Lj1g3v2373600,
Lj6g3v2274900, Lj5g3v1927340, Lj0g3v0358149, Lj0g3v0315259, Lj0g3v0164159, Lj0g3v0113949, Lj2g3v1242390, Lj0g3v0327579, Lj0g3v0306749, Lj0g3v0305169, Lj1g3v0268510, Lj2g3v2016220, Lj1g3v0808640, Lj0g3v0155499, Lj0g3v0253109, Lj0g3v0301389, Lj0g3v0347009, Lj1g3v4955400, Lj0g3v0353689, Lj0g3v0293369, Lj0g3v0308819, Lj0g3v0130589, Lj0g3v0017119, Lj0g3v0324179, Lj0g3v0297499,
Lj6g3v1984640, Lj1g3v4203440, Lj6g3v1693330, Lj0g3v0335119, Lj0g3v0061189, Lj0g3v0323989, Lj0g3v0351249, Lj0g3v0153709, Lj3g3v1378270, Lj4g3v0867540, Lj0g3v0310409, Lj1g3v0096370, Lj0g3v0268089.2, Lj3g3v0937700, Lj1g3v3021180, Lj0g3v0364279, Lj1g3v0296920, Lj0g3v0317759, Lj0g3v0338439, Lj0g3v0348469, Lj0g3v0322509, Lj1g3v2141050, Lj0g3v0331709, Lj6g3v1879920, Lj0g3v0185709,
Lj0g3v0301029, Lj0g3v0135789, Lj0g3v0360189, Lj0g3v0344039, Lj0g3v0333869, Lj5g3v1872980, Lj1g3v4862820, Lj0g3v0310099, Lj5g3v0308940, Lj0g3v0113959, Lj0g3v0360179, Lj0g3v0301729, Lj0g3v0273139, Lj0g3v0027159, Lj0g3v0154439, Lj0g3v0065859, Lj6g3v1826370, Lj0g3v0291349, Lj0g3v0309459, Lj6g3v1302890, Lj0g3v0268939, Lj0g3v0340089, Lj4g3v3099500, Lj0g3v0329639, Lj0g3v0296259,
Lj0g3v0319089, Lj0g3v0354099, Lj0g3v0290519, Lj0g3v0025559, Lj4g3v0149060, Lj6g3v1316280, Lj0g3v0138569, Lj0g3v0355409, Lj5g3v1207810, Lj0g3v0303909, Lj0g3v0009099, Lj0g3v0019009, Lj3g3v0950480, Lj0g3v0301759, Lj6g3v1887730, Lj1g3v2373550, Lj0g3v0318599, Lj0g3v0330939, Lj1g3v0268620, Lj0g3v0308289, Lj4g3v1880330, Lj0g3v0322249, Lj0g3v0217499, Lj1g3v3461870, Lj0g3v0129909,
Lj0g3v0337329, Lj1g3v3631690, Lj3g3v2809890, Lj0g3v0290309, Lj2g3v0743150, Lj2g3v1890950, Lj1g3v4742460, Lj1g3v4703030, Lj3g3v3513500, Lj0g3v0359479, Lj0g3v0337789, Lj0g3v0351589, Lj0g3v0193159, Lj0g3v0098069, Lj1g3v3716340, Lj1g3v4714120, Lj0g3v0321659, Lj0g3v0291029, Lj0g3v0217639, Lj0g3v0322569, Lj0g3v0309319, Lj1g3v0261900, Lj0g3v0311459, Lj0g3v0362109, Lj0g3v0340329,
Lj0g3v0263979, Lj0g3v0240209, Lj0g3v0088629, Lj2g3v0661380, Lj2g3v0835860, Lj0g3v0081319, Lj1g3v4753050, Lj0g3v0317989, Lj1g3v3542660, Lj0g3v0357939, Lj0g3v0362189, Lj0g3v0027879, Lj0g3v0354109, Lj0g3v0314709, Lj2g3v1455080, Lj0g3v0058489, Lj0g3v0296139, Lj3g3v3553980, Lj3g3v0564960, Lj1g3v4753020, Lj4g3v0879150, Lj3g3v2988240, Lj4g3v0484050, Lj0g3v0309269, Lj0g3v0303629,
Lj0g3v0312169, Lj0g3v0056979, Lj0g3v0303799, Lj0g3v0348079, Lj6g3v0758880, Lj3g3v3087290, Lj0g3v0351219, Lj0g3v0339159, Lj0g3v0323209, Lj5g3v0642840, Lj0g3v0360159, Lj0g3v0077759, Lj0g3v0337119, Lj0g3v0305379, Lj0g3v0293029, Lj0g3v0331939, Lj0g3v0310449, Lj4g3v1876850, Lj1g3v2975970, Lj0g3v0291019, Lj1g3v4407580, Lj0g3v0288839, Lj3g3v2054320, Lj0g3v0045579, Lj1g3v5062750,
Lj4g3v0483990, Lj0g3v0310339, Lj0g3v0346239, Lj0g3v0027539, Lj5g3v1631040, Lj0g3v0290889, Lj1g3v4241100, Lj0g3v0305959, Lj2g3v1485060, Lj0g3v0335629, Lj0g3v0355069, Lj0g3v0296119, Lj0g3v0114999, Lj0g3v0300819, Lj1g3v0318840, Lj0g3v0304939, Lj2g3v0661670, Lj0g3v0310559, Lj2g3v1550520, Lj0g3v0008219, Lj4g3v1287370, Lj0g3v0156439, Lj1g3v1032210, Lj0g3v0189379, Lj4g3v2140110,
Lj1g3v0705330, Lj0g3v0317359, Lj0g3v0201099, Lj0g3v0321309, Lj0g3v0316279, Lj0g3v0155219, Lj4g3v1273690, Lj0g3v0315419, Lj0g3v0354559, Lj2g3v1966140, Lj0g3v0083719, Lj0g3v0332039, Lj0g3v0319189, Lj0g3v0099779, Lj0g3v0311849, Lj0g3v0322829, Lj0g3v0344059, Lj0g3v0316779, Lj0g3v0293949, Lj0g3v0073009, Lj0g3v0317809, Lj4g3v0213360, Lj2g3v0795750, Lj0g3v0335079, Lj2g3v0777000,
Lj6g3v1302940, Lj0g3v0046789, Lj0g3v0268659, Lj0g3v0185229, Lj0g3v0352619, Lj5g3v0528870, Lj4g3v2139380, Lj0g3v0028739, Lj0g3v0307259, Lj0g3v0315829, Lj0g3v0324929, Lj0g3v0309719, Lj0g3v0357919, Lj0g3v0338099, Lj0g3v0234959, Lj0g3v0025589, Lj0g3v0353969, Lj0g3v0313599, Lj0g3v0306049, Lj0g3v0340409, Lj3g3v1011080, Lj4g3v0213420, Lj0g3v0300579, Lj4g3v0071030, Lj0g3v0004989,
Lj2g3v1560850, Lj0g3v0342929, Lj0g3v0223199.2, Lj1g3v3918090, Lj1g3v3835410, Lj0g3v0321779, Lj0g3v0343389, Lj4g3v2692070, Lj5g3v1958050, Lj5g3v1530040, Lj4g3v2139350, Lj0g3v0352719, Lj2g3v2771280, Lj6g3v0753150, Lj4g3v0654190, Lj0g3v0353209, Lj4g3v0214490, Lj2g3v0878960, Lj5g3v0309010, Lj0g3v0062859, Lj5g3v0308900, Lj5g3v2179820, Lj2g3v3314560, Lj0g3v0322729, Lj4g3v3018410,
Lj2g3v0621490, Lj0g3v0317239, Lj0g3v0025849, Lj0g3v0321519, Lj0g3v0329199, Lj0g3v0027169, Lj5g3v1402640, Lj1g3v4578560, Lj0g3v0356819, Lj3g3v0335680, Lj4g3v2860640, Lj0g3v0361929, Lj0g3v0298169, Lj0g3v0345169, Lj0g3v0339879, Lj0g3v0356309, Lj4g3v2604070, Lj2g3v1612070, Lj0g3v0363319, Lj0g3v0357369, Lj4g3v0214680, Lj5g3v0855750, Lj0g3v0357389, Lj1g3v3404510, Lj0g3v0342039,
Lj3g3v2484080, Lj2g3v2002890, Lj5g3v0845680, Lj0g3v0336899, Lj0g3v0317369, Lj0g3v0300499, Lj1g3v1442680, Lj1g3v2809310, Lj0g3v0076649, Lj1g3v3979390, Lj0g3v0302939, Lj1g3v4835130, Lj0g3v0326029, Lj4g3v1152990, Lj0g3v0250889, Lj5g3v2027260, Lj0g3v0356859, Lj0g3v0223199.3, Lj0g3v0347779, Lj5g3v1605680, Lj0g3v0302969, Lj0g3v0349669, Lj0g3v0292029, Lj1g3v0414800, Lj5g3v0279060,
Lj5g3v1976460, Lj3g3v0950580, Lj0g3v0345399, Lj3g3v0938040, Lj0g3v0291379, Lj0g3v0240799, Lj1g3v4753100, Lj0g3v0348249, Lj0g3v0308839, Lj0g3v0335879, Lj2g3v1509500, Lj4g3v2691870, Lj0g3v0218169, Lj0g3v0295989, Lj0g3v0249419, Lj0g3v0168699, Lj0g3v0351169, Lj6g3v1692960, Lj1g3v1788420, Lj0g3v0158449, Lj0g3v0134039, Lj0g3v0341949, Lj0g3v0327099, Lj0g3v0227039, Lj4g3v0654220,
Lj0g3v0356219, Lj2g3v1378930, Lj3g3v3235400, Lj0g3v0355419, Lj0g3v0304009, Lj0g3v0343629, Lj0g3v0307319, Lj0g3v0109839, Lj0g3v0343979, Lj0g3v0352029, Lj0g3v0147889, Lj0g3v0362879, Lj0g3v0351669, Lj0g3v0077219, Lj5g3v1174600, Lj2g3v2002860, Lj5g3v2045240, Lj0g3v0307229, Lj0g3v0292009, Lj0g3v0276199, Lj4g3v2605950, Lj6g3v1318460, Lj0g3v0329139, Lj1g3v0052550, Lj5g3v0308970,
Lj0g3v0296089, Lj2g3v1985240, Lj1g3v3404500, Lj0g3v0262629, Lj0g3v0274109, Lj3g3v0462310, Lj3g3v2173770, Lj4g3v0072300, Lj1g3v0261820, Lj5g3v0255760, Lj0g3v0325549, Lj0g3v0190269, Lj2g3v1768680, Lj0g3v0310569, Lj4g3v0985720, Lj0g3v0214419, Lj0g3v0298869, Lj0g3v0288829, Lj0g3v0324479, Lj0g3v0330159, Lj0g3v0219269, Lj2g3v2256210, Lj3g3v1113650, Lj4g3v1332660, Lj0g3v0326359,
Lj0g3v0309219, Lj0g3v0301489, Lj5g3v0855790, Lj6g3v1525990, Lj4g3v0654140, Lj5g3v2045340, Lj0g3v0330129, Lj0g3v0364309, Lj3g3v2171540, Lj0g3v0085079, Lj0g3v0316789, Lj0g3v0059409, Lj0g3v0343959, Lj0g3v0356869, Lj4g3v1314940, Lj0g3v0086109, Lj0g3v0293689, Lj0g3v0064199, Lj4g3v0684220, Lj6g3v2192210, Lj0g3v0349489, Lj0g3v0363339, Lj4g3v3111700, Lj0g3v0344419, Lj0g3v0316139,
Lj0g3v0333979, Lj3g3v0681380, Lj0g3v0336289, Lj2g3v3126720, Lj5g3v1699410, Lj0g3v0295059, Lj0g3v0305449, Lj3g3v2809240, Lj1g3v0261800, Lj1g3v2975980, Lj0g3v0342819, Lj0g3v0291279, Lj0g3v0324869, Lj0g3v0208749, Lj0g3v0336559, Lj0g3v0310389, Lj0g3v0318059, Lj5g3v0942000, Lj0g3v0004979, Lj4g3v3114360, Lj0g3v0315269, Lj0g3v0321539, Lj0g3v0357209, Lj0g3v0292139, Lj2g3v3106310,
Lj4g3v0620370, Lj0g3v0350359, Lj0g3v0322159, Lj0g3v0343289, Lj0g3v0096119, Lj0g3v0337039, Lj2g3v3302440, Lj0g3v0330699, Lj0g3v0358159, Lj0g3v0338459, Lj4g3v3092820, Lj0g3v0351739, Lj0g3v0304809, Lj0g3v0309399, Lj0g3v0307269, Lj0g3v0306549, Lj0g3v0304819, Lj0g3v0330459, Lj4g3v0987830, Lj0g3v0102029, Lj0g3v0334809, Lj3g3v1313780, Lj5g3v0255690, Lj0g3v0305319, Lj0g3v0338959,
Lj3g3v2837410, Lj0g3v0281329, Lj3g3v3312820, Lj0g3v0359549, Lj5g3v2027130, Lj1g3v0112700, Lj0g3v0362969, Lj5g3v0614610, Lj0g3v0025619, Lj0g3v0294099, Lj0g3v0347119, Lj0g3v0158279, Lj0g3v0357889, Lj5g3v1530070, Lj2g3v3007540, Lj0g3v0339819, Lj0g3v0294629, Lj1g3v0095020, Lj4g3v0573940, Lj0g3v0355629, Lj1g3v1362050, Lj0g3v0347589, Lj0g3v0362159, Lj0g3v0230239, Lj0g3v0303749,
Lj0g3v0306759, Lj3g3v0064480, Lj1g3v3329280, Lj2g3v3224520, Lj4g3v0451050, Lj0g3v0108949, Lj0g3v0130079, Lj2g3v2537560, Lj0g3v0101029, Lj0g3v0357699, Lj1g3v2052990, Lj4g3v1314950, Lj4g3v2692350, Lj1g3v5060660, Lj4g3v2991210, Lj4g3v0217760, Lj1g3v0409040, Lj0g3v0360089, Lj1g3v2809490, Lj0g3v0357929, Lj0g3v0304499, Lj0g3v0332769, Lj0g3v0332709, Lj0g3v0350709, Lj6g3v1302900,
Lj3g3v0597310, Lj0g3v0357949, Lj0g3v0293699, Lj6g3v1742760, Lj5g3v1014910, Lj4g3v1314960, Lj4g3v1332650, Lj1g3v0261810, Lj1g3v3443930, Lj1g3v5035060, Lj2g3v2221850, Lj1g3v2809190, Lj0g3v0325199, Lj6g3v2006260, Lj0g3v0129989, Lj0g3v0340179, Lj0g3v0196419, Lj0g3v0118199, Lj5g3v2045470, Lj0g3v0358799, Lj0g3v0294249, Lj0g3v0141029, Lj1g3v3342750, Lj1g3v2373560, Lj4g3v0331600,
Lj3g3v2453370, Lj0g3v0321099, Lj4g3v3114870, Lj0g3v0327529, Lj0g3v0309099, Lj0g3v0318839, Lj1g3v1442470, Lj0g3v0106989, Lj0g3v0341539, Lj0g3v0058639, Lj0g3v0026229, Lj1g3v1123970, Lj0g3v0341009, Lj3g3v2735060, Lj2g3v1705470, Lj0g3v0296049, Lj0g3v0028809, Lj1g3v1134050, Lj0g3v0322289, Lj1g3v3389010, Lj3g3v1382550, Lj4g3v2140270, Lj3g3v1428130, Lj2g3v1034390, Lj1g3v3932460,
Lj2g3v2553830, Lj0g3v0082819, Lj0g3v0236259, Lj0g3v0304829, Lj0g3v0007479, Lj0g3v0309029, Lj0g3v0335049, Lj0g3v0318329, Lj6g3v1692980, Lj1g3v4730390, Lj3g3v0017520, Lj0g3v0321229, Lj0g3v0322339, Lj0g3v0319539, Lj1g3v4864240, Lj3g3v2661970, Lj4g3v0654250, Lj0g3v0312709, Lj2g3v2704420, Lj4g3v1332640, Lj6g3v0484060, Lj0g3v0214689, Lj0g3v0339769, Lj6g3v1691200, Lj4g3v2575010,
Lj0g3v0315469, Lj0g3v0046739, Lj0g3v0291049, Lj3g3v0323570, Lj0g3v0110689, Lj0g3v0170469, Lj0g3v0349889, Lj0g3v0358179, Lj0g3v0364199, Lj1g3v0362060, Lj0g3v0306589, Lj0g3v0324829, Lj0g3v0334819, Lj0g3v0329239, Lj0g3v0302159, Lj0g3v0231089, Lj1g3v3552710, Lj2g3v1915610, Lj4g3v1223620, Lj3g3v0461440, Lj0g3v0343059, Lj0g3v0305259, Lj3g3v3312830, Lj0g3v0014519, Lj0g3v0347089,
Lj0g3v0206599, Lj6g3v1709510, Lj4g3v0484030, Lj0g3v0079239, Lj0g3v0283259, Lj0g3v0193299, Lj2g3v1057000, Lj4g3v3093830, Lj2g3v1369270, Lj0g3v0325629, Lj4g3v0867550, Lj0g3v0296689, Lj5g3v0540100, Lj0g3v0307799, Lj0g3v0335809, Lj0g3v0333809, Lj0g3v0081359, Lj4g3v0137760, Lj0g3v0335589, Lj6g3v0084320, Lj0g3v0315429, Lj5g3v2246110, Lj0g3v0331549, Lj2g3v1695210, Lj0g3v0331199,
Lj0g3v0322169, Lj2g3v2926410, Lj0g3v0108879, Lj0g3v0313629, Lj0g3v0338189, Lj0g3v0326699, Lj0g3v0190249, Lj0g3v0330189, Lj0g3v0057559, Lj3g3v2200270, Lj0g3v0317469, Lj1g3v3218010, Lj5g3v0089480, Lj0g3v0310539, Lj0g3v0028679, Lj0g3v0298239, Lj1g3v3870640, Lj4g3v0654150, Lj4g3v0214550, Lj0g3v0084769, Lj2g3v2087770, Lj1g3v2809320, Lj0g3v0323579, Lj0g3v0345799, Lj0g3v0345669,
Lj0g3v0339889, Lj0g3v0351139, Lj6g3v2192070, Lj0g3v0296999, Lj6g3v2017630, Lj0g3v0328479, Lj1g3v4753030, Lj1g3v4764370, Lj0g3v0272789.2, Lj0g3v0363679, Lj0g3v0131869, Lj4g3v0879050, Lj0g3v0361639, Lj0g3v0325849, Lj6g3v1318490, Lj0g3v0098369, Lj0g3v0321689, Lj0g3v0285809, Lj0g3v0036819, Lj2g3v1437110, Lj0g3v0355559, Lj6g3v1302990, Lj0g3v0360929, Lj4g3v0214660, Lj0g3v0230249,
Lj0g3v0290699, Lj1g3v0095100, Lj0g3v0197779, Lj4g3v1335110, Lj4g3v1614710, Lj0g3v0293719, Lj2g3v0415210, Lj2g3v2088070, Lj1g3v5021220, Lj1g3v1585820, Lj5g3v1851680, Lj0g3v0362849, Lj0g3v0077239, Lj4g3v0654210, Lj0g3v0308639, Lj0g3v0317769, Lj0g3v0333319, Lj0g3v0303149, Lj0g3v0310369, Lj0g3v0346199, Lj0g3v0304529, Lj5g3v2179810, Lj0g3v0333489, Lj0g3v0068279, Lj0g3v0288809,
Lj0g3v0333779, Lj5g3v0444870, Lj0g3v0341729, Lj0g3v0190409, Lj0g3v0352319, Lj0g3v0318629, Lj2g3v2904560, Lj0g3v0311429, Lj0g3v0353879, Lj0g3v0267869, Lj2g3v1645520, Lj0g3v0362939, Lj0g3v0311369, Lj2g3v0795740, Lj5g3v0855830, Lj4g3v0630970, Lj1g3v2139650, Lj2g3v2171700, Lj0g3v0143709, Lj1g3v0095050, Lj0g3v0309129, Lj0g3v0353189, Lj3g3v3376350, Lj0g3v0302819, Lj0g3v0293269,
Lj5g3v1699300, Lj0g3v0238569, Lj0g3v0319559, Lj0g3v0108479, Lj0g3v0101799, Lj0g3v0324859, Lj4g3v2120330, Lj2g3v2016240, Lj4g3v2093620, Lj0g3v0019709, Lj4g3v0879130, Lj0g3v0321799, Lj2g3v1695340, Lj0g3v0359049, Lj0g3v0333469, Lj0g3v0028839, Lj0g3v0344869, Lj0g3v0103889, Lj6g3v1302980, Lj0g3v0344209, Lj0g3v0328549, Lj6g3v0919900, Lj4g3v2742910, Lj0g3v0342899, Lj6g3v1618240,
Lj0g3v0347129, Lj5g3v2029420, Lj0g3v0307019, Lj0g3v0298479, Lj0g3v0086359, Lj3g3v1831990, Lj0g3v0314659, Lj6g3v2171840, Lj3g3v2809250, Lj0g3v0294639, Lj1g3v0095150, Lj0g3v0322009, Lj3g3v1011070, Lj0g3v0320259, Lj1g3v0095070, Lj1g3v0438940, Lj0g3v0323129, Lj0g3v0208029, Lj1g3v4753060, Lj0g3v0353909, Lj5g3v0255710, Lj0g3v0299479, Lj3g3v1729000, Lj4g3v2820240, Lj6g3v1329780,
Lj5g3v1701500, Lj0g3v0306059, Lj6g3v2218810, Lj1g3v3386950, Lj0g3v0276369, Lj3g3v2340930, Lj3g3v1063700, Lj0g3v0327319, Lj0g3v0292889, Lj0g3v0300389, Lj0g3v0350049, Lj3g3v0766040, Lj3g3v0420630, Lj2g3v0146670, Lj0g3v0306839, Lj0g3v0316199, Lj2g3v0690230, Lj0g3v0141019, Lj3g3v2062810, Lj2g3v0690310, Lj0g3v0290729, Lj0g3v0335619, Lj0g3v0315279, Lj4g3v3114410, Lj4g3v2973670,
Lj2g3v0435420, Lj2g3v1877700, Lj0g3v0316509, Lj0g3v0085399, Lj2g3v2125490, Lj4g3v0072280, Lj0g3v0356079, Lj4g3v0912460, Lj0g3v0352209, Lj5g3v0255750, Lj3g3v0669190, Lj6g3v2274660, Lj0g3v0363299, Lj0g3v0140389, Lj1g3v4435400.2, Lj0g3v0324059, Lj4g3v0213480, Lj4g3v0654490, Lj2g3v0690300, Lj0g3v0164689, Lj2g3v0743200, Lj0g3v0231159, Lj0g3v0352499, Lj0g3v0357819, Lj0g3v0355509,
Lj0g3v0330649, Lj2g3v0677960, Lj2g3v2002010, Lj2g3v0914260, Lj0g3v0154369, Lj0g3v0200749, Lj0g3v0322359, Lj0g3v0349339, Lj0g3v0341859, Lj0g3v0343179, Lj0g3v0298709, Lj0g3v0310349, Lj0g3v0340289, Lj0g3v0358009, Lj6g3v1491430, Lj2g3v2647220, Lj3g3v2185890, Lj0g3v0079329, Lj0g3v0141009, Lj4g3v3114060, Lj2g3v3209620, Lj0g3v0331929, Lj0g3v0346169, Lj6g3v0658950, Lj0g3v0100939,
Lj4g3v0213440, Lj0g3v0342059, Lj0g3v0310219, Lj0g3v0316659, Lj0g3v0292689, Lj0g3v0353559, Lj0g3v0350899, Lj0g3v0340489, Lj0g3v0328389, Lj0g3v0136449, Lj6g3v1270790, Lj0g3v0241109, Lj0g3v0357809, Lj6g3v2192150, Lj0g3v0351539, Lj1g3v2143310, Lj3g3v2902980, Lj0g3v0221439, Lj0g3v0312179, Lj0g3v0324159, Lj1g3v4714110, Lj0g3v0295439, Lj0g3v0111529, Lj6g3v1302970, Lj0g3v0297899,
Lj4g3v0214170, Lj0g3v0340589, Lj0g3v0333049, Lj0g3v0290929, Lj0g3v0323509, Lj0g3v0311619, Lj0g3v0345389, Lj0g3v0215399, Lj0g3v0313589, Lj2g3v1455070, Lj0g3v0314129, Lj0g3v0324689, Lj4g3v2225720, Lj4g3v3095010, Lj5g3v0309000, Lj0g3v0290909, Lj4g3v2121650, Lj1g3v2894980, Lj0g3v0347439, Lj0g3v0009819, Lj4g3v0109440, Lj0g3v0355519, Lj0g3v0304779, Lj6g3v0758870, Lj0g3v0294909,
Lj2g3v0609640, Lj2g3v1863490, Lj0g3v0210259, Lj0g3v0318879, Lj0g3v0122719, Lj0g3v0085069, Lj0g3v0289479, Lj0g3v0324229, Lj0g3v0158289, Lj5g3v0308960, Lj0g3v0309179, Lj0g3v0361189, Lj0g3v0120919, Lj0g3v0330309, Lj0g3v0292849, Lj0g3v0329219, Lj0g3v0300149, Lj1g3v1354730, Lj0g3v0309329, Lj2g3v2124910, Lj0g3v0290629, Lj0g3v0027889, Ljmitog3v0000740, Lj3g3v1295870, Lj2g3v2877220,
Lj0g3v0332689, Lj3g3v1953400, Lj0g3v0333649, Lj0g3v0299469, Lj0g3v0337379, Lj0g3v0359499, Lj2g3v0743160, Lj0g3v0307149, Lj2g3v0345060, Lj6g3v1765590, Lj0g3v0264599, Lj0g3v0298439, Lj0g3v0309259, Lj5g3v2292630, Lj0g3v0317309, Lj6g3v1826350, Lj2g3v2947490, Lj0g3v0329279, Lj1g3v4093380, Lj4g3v2139390, Lj6g3v1693380, Lj0g3v0291369, Lj2g3v1758490, Lj6g3v0522780, Lj4g3v2337960,
Lj0g3v0305509, Lj0g3v0318939, Lj4g3v3099310, Lj0g3v0020729, Lj0g3v0359759, Lj0g3v0293259, Lj4g3v1440920, Lj0g3v0312029, Lj2g3v1646570, Lj0g3v0283479, Lj0g3v0324839, Lj5g3v0998690, Lj0g3v0347829, Lj1g3v2195310, Lj0g3v0125989, Lj5g3v0196960, Lj0g3v0159369, Lj0g3v0353219, Lj0g3v0348309, Lj3g3v0338910, Lj3g3v1602730, Lj0g3v0151119, Lj0g3v0361629, Lj0g3v0073919, Lj0g3v0027029,
Lj0g3v0351709, Lj5g3v0642740, Lj0g3v0210229, Lj4g3v3113520, Lj5g3v2166260, Lj0g3v0304189, Lj1g3v0913110, Lj4g3v1560470, Lj0g3v0354879, Lj0g3v0326959, Lj5g3v0844490, Lj0g3v0028669, Lj0g3v0322059, Lj0g3v0298509, Lj6g3v0962610, Lj0g3v0329409, Lj4g3v0214590, Lj0g3v0305489, Lj0g3v0190289, Lj0g3v0344859, Lj6g3v1415830, Lj0g3v0227729, Lj0g3v0296559, Lj0g3v0028759, Lj4g3v1345700,
Lj5g3v0308990, Lj0g3v0301509, Lj0g3v0338739, Lj0g3v0170179, Lj4g3v2093720, Lj0g3v0289869, Lj0g3v0317669, Lj0g3v0271099, Lj1g3v0775750, Lj0g3v0042719, Lj4g3v0213390, Lj0g3v0093069, Lj0g3v0335789, Lj1g3v2139660, Lj0g3v0312809, Lj3g3v1382540, Lj0g3v0331859, Lj0g3v0317589, Lj0g3v0328999, Lj0g3v0077199, Lj0g3v0326769, Lj1g3v3892430, Lj4g3v0451040, Lj1g3v0116390, Lj0g3v0355529,
Lj0g3v0315169, Lj0g3v0324769, Lj1g3v1816590, Lj0g3v0335039, Lj0g3v0297169, Lj5g3v1097080, Lj5g3v0255680, Lj0g3v0364339, Lj0g3v0027179, Lj0g3v0338949, Lj0g3v0212909, Lj0g3v0323349, Lj0g3v0173769, Lj5g3v1864520, Lj4g3v0214500, Lj0g3v0333379, Lj4g3v3014660, Lj0g3v0276499, Lj0g3v0293179, Lj0g3v0330179, Lj0g3v0078519, Lj3g3v0642440, Lj5g3v0616350, Lj0g3v0359519, Lj1g3v4093410,
Lj0g3v0296959, Lj0g3v0319919, Lj0g3v0319629, Lj0g3v0332899, Lj0g3v0331509, Lj0g3v0291479, Lj0g3v0327469, Lj0g3v0359719, Lj0g3v0085319, Lj6g3v1915770, Lj0g3v0297119, Lj0g3v0169149, Lj0g3v0313039, Lj0g3v0339509, Lj0g3v0346159, Lj0g3v0321969, Lj0g3v0136469, Lj5g3v0855780, Lj0g3v0119259, Lj3g3v2736240, Lj0g3v0079849, Lj0g3v0325019, Lj2g3v1988760, Lj0g3v0332829, Lj0g3v0363999,
Lj0g3v0348479, Lj0g3v0296969, Lj0g3v0313419, Lj6g3v1691050, Lj0g3v0298629, Lj0g3v0098839, Lj0g3v0317409, Lj0g3v0336069, Lj1g3v0095090, Lj4g3v0213500, Lj4g3v2000920, Lj1g3v5034930, Lj0g3v0296549, Lj6g3v1093710, Lj3g3v0115900, Lj1g3v1651330, Lj2g3v2971700, Lj0g3v0329149, Lj0g3v0317959, Lj0g3v0355659, Lj0g3v0318559, Lj0g3v0358529, Lj3g3v2330890, Lj0g3v0298999, Lj1g3v3932480,
Lj1g3v1809990, Lj4g3v2655240, Lj4g3v2400980, Lj1g3v0112850, Lj1g3v4515930, Lj0g3v0314599, Lj6g3v0753130, Lj0g3v0339999, Lj0g3v0333239, Lj6g3v0856580, Lj0g3v0306439, Lj3g3v1378280, Lj0g3v0337319, Lj0g3v0325189, Lj0g3v0210339, Lj0g3v0208759, Lj0g3v0330659, Lj6g3v0842470, Lj4g3v1774660, Lj2g3v0743190, Lj0g3v0358679, Lj4g3v2730330, Lj0g3v0359289, Lj0g3v0362909, Lj1g3v0672340,
Lj4g3v0484000, Lj0g3v0205029, Lj0g3v0087739, Lj4g3v1599270, Lj0g3v0334779, Lj0g3v0164139, Lj5g3v1962290, Lj4g3v2251430, Lj2g3v1612050, Lj4g3v1599260, Lj0g3v0312519, Lj0g3v0324119, Lj2g3v1509510, Lj1g3v1515830, Lj0g3v0066669, Lj0g3v0306189, Lj0g3v0337959, Lj3g3v1295710, Lj5g3v0308950, Lj0g3v0289409, Lj0g3v0307209, Lj3g3v2926300, Lj0g3v0321949, Lj4g3v2973690, Lj0g3v0242819,
Lj3g3v2575570, Lj0g3v0136479, Lj1g3v1018990, Lj3g3v2807990, Lj0g3v0349909, Lj0g3v0268089.3, Lj4g3v0071070, Lj0g3v0328209, Lj3g3v1831980, Lj0g3v0290749, Lj4g3v3115030, Lj0g3v0231169, Lj1g3v3438900, Lj1g3v4048440, Lj0g3v0337399, Lj4g3v2692470, Lj0g3v0078509, Lj3g3v0338900, Lj0g3v0337199, Lj0g3v0301769, Lj1g3v3592770, Lj1g3v3329000, Lj0g3v0357729, Lj1g3v3329300, Lj4g3v1660960,
Lj0g3v0325959, Lj2g3v2256220, Lj3g3v0211950, Lj2g3v0661550, Lj0g3v0211789, Lj5g3v0855760, Lj1g3v3443790, Lj0g3v0013779, Lj0g3v0344569, Lj0g3v0082829, Lj2g3v1457600, Lj0g3v0329779, Lj0g3v0269849, Lj0g3v0316289, Lj0g3v0325429, Lj0g3v0330729, Lj1g3v4554560, Lj6g3v2274820, Lj6g3v0751050, Lj0g3v0337029, Lj0g3v0109849, Lj3g3v3085510, Lj1g3v3552720, Lj3g3v0336720, Lj0g3v0293009,
Lj1g3v4554570, Lj0g3v0337189, Lj0g3v0328429, Lj0g3v0342429, Lj0g3v0160659, Lj1g3v4715200, Lj0g3v0330799, Lj0g3v0194799, Lj0g3v0093059, Lj4g3v0211010, Lj5g3v1850250, Lj1g3v0627420, Lj6g3v1934010, Lj0g3v0162269, Lj0g3v0333089, Lj5g3v0089490, Lj3g3v0549690, Lj0g3v0293939, Lj6g3v1088790, Lj3g3v0396030, Lj0g3v0362249, Lj0g3v0360219, Lj0g3v0167579, Lj0g3v0298089, Lj0g3v0300489,
Lj0g3v0290469, Lj0g3v0318469, Lj0g3v0296809, Lj3g3v1113010, Lj0g3v0251479, Lj0g3v0303309, Lj0g3v0025699, Lj0g3v0304839, Lj4g3v2575020, Lj3g3v0105890, Lj0g3v0347029, Lj0g3v0352609, Lj4g3v3110660, Lj2g3v0636050, Lj0g3v0335949, Lj0g3v0306889, Lj2g3v2183240, Lj2g3v3260150, Lj0g3v0342359, Lj0g3v0309479, Lj3g3v2718820, Lj0g3v0329049, Lj2g3v1863480, Lj3g3v1866040, Lj6g3v1968090,
Lj0g3v0340709, Lj0g3v0330249, Lj0g3v0204559, Lj3g3v3312810, Lj1g3v3833830, Lj0g3v0358409, Lj0g3v0336299, Lj0g3v0093839, Lj5g3v1602280, Lj1g3v0129600, Lj0g3v0308059, Lj3g3v3337700, Lj0g3v0178819, Lj0g3v0219209, Lj0g3v0341589, Lj2g3v1816240, Lj0g3v0338899, Lj0g3v0027519, Lj1g3v1018980, Lj0g3v0319439, Lj4g3v1223610, Lj0g3v0311179, Lj0g3v0347989, Lj0g3v0359809, Lj0g3v0347899,
Lj3g3v1238820, Lj0g3v0361389, Lj4g3v2095020, Lj0g3v0318459, Lj1g3v3835520, Lj2g3v1816230, Lj3g3v3337620, Lj0g3v0323949, Lj0g3v0308299, Lj0g3v0364229, Lj0g3v0354629, Lj0g3v0280879, Lj0g3v0322499, Lj0g3v0309869, Lj0g3v0356989, Lj3g3v2225750, Lj1g3v1788410, Lj3g3v3527060, Lj0g3v0214579, Lj3g3v0427300, Lj0g3v0348619, Lj2g3v2089770, Lj0g3v0348549, Lj0g3v0088669, Lj6g3v1126350,
Lj3g3v3527240, Lj4g3v0214650, Lj0g3v0356459, Lj0g3v0301799, Lj4g3v2788050, Lj1g3v1816610, Lj6g3v1693350, Lj0g3v0358569, Lj0g3v0180569, Lj0g3v0358089, Lj0g3v0343449, Lj1g3v0016640, Lj1g3v0128870, Lj1g3v1355760, Lj0g3v0346919, Lj0g3v0348269, Lj0g3v0350339, Lj6g3v1078170, Lj4g3v2730320, Lj0g3v0324989, Lj1g3v2809280, Lj0g3v0298139, Lj0g3v0353569, Lj0g3v0294939, Lj0g3v0329519,
Lj0g3v0357529, Lj4g3v1801290, Lj0g3v0336549, Lj0g3v0304179, Lj3g3v1101630, Lj6g3v1088810, Lj0g3v0315159, Lj0g3v0339719, Lj0g3v0306069, Lj0g3v0363599, Lj3g3v3188580, Lj4g3v0214410, Lj3g3v3527340, Lj0g3v0340369, Lj0g3v0158989, Lj4g3v2691770, Lj0g3v0181709, Lj0g3v0328679, Lj0g3v0114249, Lj4g3v3019490, Lj0g3v0344069, Lj0g3v0060599, Lj6g3v1318500, Lj0g3v0342969, Lj0g3v0291679,
Lj0g3v0165779, Lj0g3v0347659, Lj6g3v0597010, Lj2g3v1436860, Lj0g3v0103399, Lj0g3v0025639, Lj0g3v0316499, Lj0g3v0022069, Lj0g3v0343869, Lj3g3v3082290, Lj0g3v0345499, Lj0g3v0334319, Lj6g3v0057890, Lj0g3v0301199, Lj0g3v0069719, Lj0g3v0212409, Lj0g3v0358749, Lj4g3v2376260, Lj4g3v0282300, Lj5g3v0013190, Lj0g3v0080039, Lj0g3v0172209, Lj0g3v0326639, Lj0g3v0297649, Lj0g3v0319049,
Lj0g3v0329789, Lj0g3v0214459, Lj0g3v0303409, Lj0g3v0328579, Lj0g3v0309279, Lj4g3v0771030, Lj0g3v0135099, Lj0g3v0289009, Lj4g3v2265070, Lj0g3v0026659, Lj0g3v0235839, Lj4g3v2122850, Lj1g3v0295860, Lj0g3v0340649, Lj4g3v2580370, Lj0g3v0077079, Lj0g3v0304019, Lj0g3v0337129, Lj0g3v0335999, Lj0g3v0364359, Lj0g3v0327909, Lj0g3v0331019, Lj0g3v0227299, Lj0g3v0078389, Lj0g3v0357139,
Lj0g3v0026219, Lj0g3v0353929, Lj3g3v2443260, Lj6g3v0896490, Lj4g3v0654260, Lj5g3v0466000, Lj0g3v0283469, Lj0g3v0297079, Lj0g3v0332809, Lj5g3v0255770, Lj4g3v0586770, Lj0g3v0347949
